Glycine biosynthesis in Zobellella taiwanensis

Class: Amino-acid biosynthesis. Proteins placed by automatic annotation (unreviewed entries).

Sub-pathway: glycine from L-serine
Step 1 of 1: glycine hydroxymethyltransferase (EC 2.1.2.1). Genes: glyA (C7I36_08295, A0A2P7R122), glyA (C7I36_04870, A0A2P7R5C5)
  (6R)-5,10-methylene-5,6,7,8-tetrahydrofolate + glycine + H2O = (6S)-5,6,7,8-tetrahydrofolate + L-serine [RHEA:15481]
